Organism: Mus musculus (translated from human by orthology)
Modification: phosphorylation
Evidence: text mining, prediction, high-throughput screens or automatic expansion of pathway diagrams; not curated as such by hand; the effect may be indirect

Proteins and sites reported downstream:
Csf2rb: Tyr630 [Reactome]
Gab1: Tyr448 [NCI-PID; PMID 12024020, 15574420]; Tyr473 [NCI-PID; PMID 12024020, 15574420]
Gsk3b: Tyr216 [REACH, Sparser; PMID 34265416]
Hipk3: Tyr359 [REACH; PMID 30355677]
Ifngr1: Tyr445 [NCI-PID; PMID 10022928, 12438563, 7514165, 7777519, 8156998, 8232552]
Jak2: Tyr570 [REACH; PMID 30108215]; Tyr1008 [NCI-PID, REACH; PMID 10022928, 12438563, 30108215, 7514165, 7777519, 8156998, 8232552]
Kit: Tyr571 [NCI-PID]; Tyr573 [NCI-PID]; Tyr706 [NCI-PID]; Tyr723 [NCI-PID]; Tyr732 [NCI-PID]; Tyr938 [NCI-PID]
Pdgfrb: Tyr1008 [REACH; PMID 30150707]
Ptk2: Tyr397 [REACH, Sparser; PMID 18757826, 23335101]; Tyr428 [REACH, Sparser; PMID 18757826, 23335101]
Src: Ser6 [REACH; PMID 18757826]
Stat2: Tyr689 [Reactome; PMID 10022928, 8524272]
Tert: Tyr707 [REACH; PMID 21799948]
Tsc2: Thr1465 [REACH; PMID 18757826]
Vav1: Tyr142 [NCI-PID; PMID 15933714, 9438848, 9822663]; Tyr160 [NCI-PID; PMID 15933714, 9438848, 9822663]; Tyr174 [NCI-PID; PMID 15933714, 9438848, 9822663]

Upstream protein: Ptpn11
Protein name: Tyrosine-protein phosphatase non-receptor type 11